1,4-dihydroxy-2-naphthoate biosynthesis in Plesiomonas shigelloides 302-73

Class: Quinol/quinone metabolism. Proteins placed by automatic annotation (unreviewed entries).

Sub-pathway: 1,4-dihydroxy-2-naphthoate from chorismate
Step 1 of 7: isochorismate synthase (EC 5.4.4.2). Genes: menF (PLESHI_12250, R8AP68)
  chorismate = isochorismate [RHEA:18985]
Step 2 of 7: 2-succinyl-5-enolpyruvyl-6-hydroxy-3-cyclohexene-1-carboxylic-acid synthase (EC 2.2.1.9). Genes: menD (PLESHI_12245, R8AP51)
  isochorismate + 2-oxoglutarate + H(+) = 5-enolpyruvoyl-6-hydroxy-2-succinyl-cyclohex-3-ene-1-carboxylate + CO2 [RHEA:25593]
Step 3 of 7: 2-succinyl-6-hydroxy-2,4-cyclohexadiene-1-carboxylate synthase (EC 4.2.99.20). Genes: menH (PLESHI_12240, R8AP60)
  5-enolpyruvoyl-6-hydroxy-2-succinyl-cyclohex-3-ene-1-carboxylate = (1R,6R)-6-hydroxy-2-succinyl-cyclohexa-2,4-diene-1-carboxylate + pyruvate [RHEA:25597]
Step 4 of 7: o-succinylbenzoate synthase (EC 4.2.1.113). Genes: menC (PLESHI_12230, R8AP52)
  (1R,6R)-6-hydroxy-2-succinyl-cyclohexa-2,4-diene-1-carboxylate = 2-succinylbenzoate + H2O [RHEA:10196]
Step 6 of 7: 1,4-dihydroxy-2-naphthoyl-CoA synthase (EC 4.1.3.36). Genes: menB (PLESHI_12235, R8AP50)
  2-succinylbenzoyl-CoA + H(+) = 1,4-dihydroxy-2-naphthoyl-CoA + H2O [RHEA:26562]
